Proteasomal Pup-dependent pathway in Bifidobacterium anseris

Class: Protein degradation. Proteins placed by automatic annotation (unreviewed entries).

Other members. Genes: CGZ88_0639 (A0A2N5J2Q3)
